Protein lipoylation via endogenous pathway in Oryza nivara

Class: Protein modification. Proteins placed by automatic annotation (unreviewed entries).

Sub-pathway: protein N(6)-(lipoyl)lysine from octanoyl-[acyl-carrier-protein]
Step 1 of 2: lipoyl(octanoyl) transferase (EC 2.3.1.181). Genes: ONIVA12G16440 (A0A0E0JBY3)
  octanoyl-[ACP] + L-lysyl-[protein] = N(6)-octanoyl-L-lysyl-[protein] + holo-[ACP] + H(+) [RHEA:17665]
Step 2 of 2: lipoyl synthase (EC 2.8.1.8). Genes: LIP1P (A0A0E0FTP5), LIP1 (A0A0E0I8J6)
  [[Fe-S] cluster scaffold protein carrying a second [4Fe-4S](2+) cluster] + N(6)-octanoyl-L-lysyl-[protein] + 2 oxidized [2Fe-2S]-[ferredoxin] + 2 S-adenosyl-L-methionine + 4 H(+) = [[Fe-S] cluster scaffold protein] + N(6)-[(R)-dihydrolipoyl]-L-lysyl-[protein] + 4 Fe(3+) + 2 hydrogen sulfide + 2 5'-deoxyadenosine + 2 L-methionine + 2 reduced [2Fe-2S]-[ferredoxin] [RHEA:16585]

Not placed at a step:
Other members. Genes: ONIVA03G16480 (A0A0E0GLP8)
